TCA cycle in Comamonas granuli NBRC 101663
Subsystem of EMBL GEMs Comamonas granuli NBRC 101663, a genome-scale metabolic model of Comamonas granuli NBRC 101663. It holds 3 reactions and 3 genes.
The model file names no subsystems; reactions are grouped by the subsystem or pathway that their identifiers have in BiGG, VMH, KEGG or MetaCyc, so a group may be only a fragment of its pathway.

reaction | equation | compartment | EC | gene rule | PMID
PC: Pyruvate carboxylase | ATP + Bicarbonate + Pyruvate => ADP + H+ + Oxaloacetate + Phosphate | cytosol | 6.4.1.1 | WP_042425736.1 | -
PDHcr: Pyruvate dehydrogenase (dihydrolipoamide dehydrogenase) reversible | NAD+ + Dihydrolipoamide => H+ + NADH + Lipoamide | cytosol | 1.8.1.4 | WP_042424481.1 | -
AKGDa: Oxoglutarate dehydrogenase (lipoamide) | 2-Oxoglutarate + H+ + Lipoamide <=> CO2 + S Succinyldihydrolipoamide | cytosol | 1.2.4.2 | WP_042424471.1 | -

Genes: WP_042424471.1, WP_042425736.1, WP_042424481.1